Exchange and demand reactions in Marinobacter persicus IBRC M 10445
Subsystem of EMBL GEMs Marinobacter persicus IBRC M 10445, a genome-scale metabolic model of Marinobacter persicus IBRC M 10445. It holds 186 reactions.

Boundary reactions, extracellular space, both ways: D-Glucose; H2O; H+; 2-Phosphoglycolate; D-Glycerate 2-phosphate; L-Leucine; 3-Oxoadipate; L-alanine-D-glutamate-meso-2,6-diaminoheptanedioate; 3-Phospho-D-glycerate; 4-Hydroxyphenylacetaldehyde; L-Alanine; 4-Hydroxy-L-threonine; Chloride; L-alanine-D-glutamate-meso-2,6-diaminoheptanedioate-D-alanine; L-Arabinose; 4-Aminobutanoate; Acetaldehyde; Acetate; Choline; Cis-Aconitate; Phosphate; O-Acetyl-L-serine; Ammonium; Adenine; Agmatine; L-Malate; D-Alanyl-D-alanine; L-Asparagine; L-Cysteine; D-Alanine; L-Glutamine; Glycine; L-Serine; L-Threonine; L-Arginine; Cys-Gly; Maltose; N-Acetyl-D-glucosamine(anhydrous)N-Acetylmuramic acid; D Arabinose; Fe3+; L-Lysine; Ornithine; Arsenite; Arsenate; Potassium; L-Proline; Cellobiose; Methanol; Butyrate (n-C4:0); Benzoate; Calcium; Catechol; Choline sulfate; N,N'-diacetylchitobiose; Citrate; Magnesium; Mn2+; Co2+; Zinc; Succinate; Formate; Cold adapted KDO(2)-lipid (A); CO2; Cytosine; Cu2+; Cu+; Hydrogen cyanide; O2; L-Glutamate; Cytidine; Decanoate (n-C10:0); Dodecanoate (n-C12:0); D-Lactate; Dimethyl sulfide; Dimethyl sulfoxide; Deoxyribose; D-Galacturonate; Hexadecanoate (n-C16:0); Hexadecenoate (n-C16:1); Octadecanoate (n-C18:0); Octadecenoate (n-C18:1); Tetradecanoate (n-C14:0); Ethanolamine; Ethanol; H2; Formaldehyde; Fe2+; Enterochelin; Fe-enterobactin; Formamide; D-Fructose; Fumarate; Sn-Glycero-3-phosphocholine; Sn-Glycero-3-phosphoethanolamine; Glycerophosphoglycerol; Sn-Glycero-3-phospho-1-inositol; Glycerophosphoserine; D-Glucose 6-phosphate; D-Galactose; Beta D-Galactose; Reduced glutathione; D-Gluconate; D-Glucuronate; Glycerol 3-phosphate; Glycine betaine; Glycerol 2-phosphate; Glycolate; Glycerol; 4-Amino-4-deoxy-L-arabinose modified core oligosaccharide lipid A (G. metallireducens, variant 1); Hydrogen peroxide; Guanine; Hydrogen sulfide; L-Histidine; L-Homoserine; 4-Hydroxyphenylacetate; Hypoxanthine; Hexanoate (n-C6:0); Taurine; Isocitrate; L-Isoleucine; Indole; Myo-Inositol; Isethionic acid; KDO(2)-lipid IV(A); Lactose; KDO(2)-lipid (A); D-Malate; D-Mannose; Melibiose; L-Methionine; Molybdate; Undecaprenyl diphosphate; Nitrous oxide; Nicotinate; NMN; Nitrite; Nitrate; Nitric oxide; Oxaloacetate; Undecaprenyl diphosphate galactose-rhamnose-mannose-abequose-acetyl; Octanoate (n-C8:0); Phenylacetaldehyde; Phenylacetic acid; Propionate (n-C3:0); Phenylpropanoate; L-Prolinylglycine; Putrescine; P-methyltoluene; Pyruvate; Quinate.

Boundary reactions, extracellular space, both ways: Sulfate; L-Tyrosine; L-Valine; Raffinose; Spermidine; Thiocyanate; Urea; Salmochelin-S4-Fe-III; Salmochelin-S4; Sulfite; Sulfur; Sucrose; D-tartrate; L-tartrate; Tetrathionate; Thiamin; Thymidine; Trimethylamine; Trimethylamine N-oxide; Toluene; Trehalose; Thiosulfate; Tetradecenoate (n-C14:1); Tyramine; Undecaprenyl phosphate; Uracil; Xanthine; Xanthosine.

Boundary reactions, cytosol, leaves the system: 2-Octaprenyl-6-hydroxyphenol; P-Cresol; 4-Hydroxy-benzyl alcohol; 5'-deoxyribose; Heme O; Lipoate (protein bound); Molybdate; Siroheme.